Phenylacetate degradation in Thermodesulfatator autotrophicus

Class: Aromatic compound metabolism. Proteins placed by automatic annotation (unreviewed entries).

Member: phenylacetate--CoA ligase (EC 6.2.1.30). Genes: TH606_01000 (A0A177E9H2), TH606_01025 (A0A177EC41)
  2-phenylacetate + ATP + CoA = phenylacetyl-CoA + AMP + diphosphate [RHEA:20956]
